pyrimidine ribonucleosides salvage I

Organism: Zea mays CML322
Source: MaizeGDB_E2P2_CML322 E2P2 pathway table (computationally predicted pathway/genome database)

Identifier: PWY-7193
Pathway class: Pyrimidine Nucleotide Salvage
Linked pathways: CMP -> CMP phosphorylation; UMP -> UTP and CTP de novo biosynthesis
Evidence in the reference record: experimental

Summary (from the reference record of this pathway):
General Background The essential ribonucleoside triphosphates (UTP and CTP) can be synthesized either de novo (see superpathway of pyrimidine ribonucleotides de novo biosynthesis) or by utilizing free pyrimidine bases (uracil and cytosine) or their nucleosides (uridine and cytidine) by importing them from the environment. Both free bases and nucleosides can be imported into the cell by specialized transporters [PMID 8982282, 22616996, 22857534]. On the other hand, nucleotides (which are phosphorylated) can not be imported due to their negative charge, and thus can not be salvaged from the environment. Salvage is very important for many types of organisms and cells. Studies with the plant Arabidopsis thaliana showed that uracil salvage is necessary for early development [PMID 19563437] and that uridine salvage plays a crucial role in photoassimilate allocation and partioning [PMID 21828290]. The inability to salvage uracil caused a light-dependent dramatic pale-green to albino phenotype, dwarfism and the inability to produce viable progeny in loss-of-function mutants [PMID 19563437]. In mammals it is generally accepted that only the liver and kidney maintain de novo pyrimidine and purine synthesis, and supply other tissues and organs, including the brain, with pyrimidine nucleosides (mainly uridine) and purine nucleosides and bases for nucleotide synthesis [PMID 11782482, 15772079, 16769123]. Any of the pyrimidine bases and pyrimidine nucleosides can in theory serve as a total source of pyrimidine for ribonucleoside triphosphates biosynthesis (and subsequently for deoxyribonucleoside triphosphates synthesis). It is well documented that yeast prefer to salvage nucleobases, while animals prefer the salvage of nucleosides. About This Pathway The key enzyme in this salvage pathway is uridine-cytidine kinase (also known as uridine kinase, EC 2.7.1.48). This enzyme catalyzes the phosphorylation of the nucleosides uridine and cytidine to their monophosphate forms. The enzyme is found in archaea, bacteria, fungi, plants and animals, although some differences exists among the enzymes. For example, the enzyme from Escherichia coli prefers GTP as the phosphate donor [PMID 211379], while the mammalian enzyme prefers ATP. The enzymes from Arabidopsis thaliana are dual-domain proteins, with the second domain resembling EC 2.4.2.9, uracil phosphoribosyltransferase, although they were shown to lack such activity [PMID 19563437]. Another enzyme that participates in the salvage of nucleosides is cytidine deaminase (EC 3.5.4.5). It has been shown in Escherichia coli that exogenously supplied cytidine is not directly converted to CMP. Instead, a very active cytidine deaminase converts it rapidly to uridine, which is phosphorylated to UMP, and eventually converted to UTP and CTP. However, exogenously supplied cytidine will be phosphorylated to CMP if cytidine deaminase is blocked by mutation. This pathway was shown to be the exclusive pyrimidine ribonucleoside salvage pathway operating in potato tubers [PMID 12244448].

Reactions in order:
1. H+ + H2O + cytidine => uridine + ammonium (EC 3.5.4.5; CYTIDEAM2-RXN)
   enzyme: cytidine deaminase, encoded by Zm00025ab160930, Zm00025ab375270
2. uridine + ATP => H+ + UMP + ADP (EC 2.7.1.48; URIDINEKIN-RXN)
   enzyme: uridine/cytidine kinase, encoded by Zm00025ab036210, Zm00025ab038090, Zm00025ab056150, Zm00025ab105780, Zm00025ab140270, Zm00025ab144140, Zm00025ab218250, Zm00025ab238020, Zm00025ab262730, Zm00025ab437500
3. cytidine + ATP => CMP + ADP + H+ (EC 2.7.1.48, 2.7.1.213; CYTIKIN-RXN)
   no enzyme is linked to this step in the database

Genes (12): Zm00025ab160930, Zm00025ab375270, Zm00025ab036210, Zm00025ab038090, Zm00025ab056150, Zm00025ab105780, Zm00025ab140270, Zm00025ab144140, Zm00025ab218250, Zm00025ab238020, Zm00025ab262730, Zm00025ab437500
